Organism: Anopheles quadriannulatus. Proteins placed by automatic annotation (unreviewed entries).

Other members. Genes: AQUA000772 (A0A182WTB8)

Pathway: menaquinone biosynthesis (quinol/quinone metabolism) in Anopheles quadriannulatus.
